Organism: Chenopodium quinoa
Source: MapMan bin assignment (PLAZA 5.0)

Genes assigned to this bin (2):
- AUR62027136
- AUR62012937

MapMan bin: Solute transport > carrier-mediated transport > potassium/sodium cation transporter (HKT)
Identifier: 24.2.19
Parent bin: Solute transport > carrier-mediated transport
